Ubiquinone and other terpenoid-quinone biosynthesis in Nocardioides massiliensis GD13
Subsystem of AGORA2 Nocardioides massiliensis GD13, a genome-scale metabolic model of Nocardioides massiliensis GD13, version 2.01. It holds 18 reactions and 5 genes.
Reactions are grouped by the subsystem they have in other AGORA2 strains.

1. Chorismate pyruvate lyase, EC 4.1.3.40
   chorismate -> 4-hydroxybenzoate + Pyruvate  (cytoplasm)

2. Hydroxybenzoate octaprenyltransferase, EC 2.5.1.39
   4-hydroxybenzoate + all-trans-Octaprenyl diphosphate -> 3-Octaprenyl-4-hydroxybenzoate + Diphosphate  (cytoplasm)

3. Octaprenyl-hydroxybenzoate decarboxylase, EC 4.1.1.-
   3-Octaprenyl-4-hydroxybenzoate + H+ -> 2-Octaprenylphenol + CO2  (cytoplasm)

4. 2-Octaprenylphenol hydroxylase (anaerobic)
   2-Octaprenylphenol + 2 ATP + 3 H2O + NAD+ -> 2-Octaprenyl-6-hydroxyphenol + 2 ADP + 3 H+ + NADH + 2 phosphate  (cytoplasm)

5. 2-octaprenyl-6-hydroxyphenol methylase, EC 2.1.1.222, 2.1.1.64
   2-Octaprenyl-6-hydroxyphenol + S-Adenosyl-L-methionine -> 2-Octaprenyl-6-methoxyphenol + S-Adenosyl-L-homocysteine + H+  (cytoplasm)

6. 2-octaprenyl-6-methoxyphenol hydroxylase (anaerobic), EC 1.14.13.-
   2-Octaprenyl-6-methoxyphenol + 2 ATP + 3 H2O + NAD+ -> 2-Octaprenyl-6-methoxy-1,4-benzoquinol + 2 ADP + 3 H+ + NADH + 2 phosphate  (cytoplasm)

7. 2-Octaprenyl-6-methoxy-benzoquinol methylase, EC 2.1.1.201
   2-Octaprenyl-6-methoxy-1,4-benzoquinol + S-Adenosyl-L-methionine -> 2-Octaprenyl-3-methyl-6-methoxy- 1,4-benzoquinol + S-Adenosyl-L-homocysteine + H+  (cytoplasm)

8. 2-Octaprenyl-3-methyl-6-methoxy-1,4-benzoquinol hydroxylase (anaerobic), EC 1.14.13.-
   2-Octaprenyl-3-methyl-6-methoxy- 1,4-benzoquinol + 2 ATP + 3 H2O + NAD+ -> 2-Octaprenyl-3-methyl-5-hydroxy-6-methoxy-1,4-benzoquinol + 2 ADP + 3 H+ + NADH + 2 phosphate  (cytoplasm)

9. 3-Dimethylubiquinonol 3-methyltransferase, EC 2.1.1.64
   2-Octaprenyl-3-methyl-5-hydroxy-6-methoxy-1,4-benzoquinol + S-Adenosyl-L-methionine -> S-Adenosyl-L-homocysteine + H+ + Ubiquinol-8  (cytoplasm)

10. isochorismate synthase, EC 5.4.99.6
   chorismate <-> Isochorismate  (cytoplasm)
   Genes: Nocardioides_massiliensis_GD13.RAST.CDS.3445 or Nocardioides_massiliensis_GD13.RAST.CDS.3445

11. 2-succinyl-5-enolpyruvyl-6-hydroxy-3-cyclohexene-1-carboxylic-acid synthase, EC 2.2.1.9
   2-Oxoglutarate + H+ + Isochorismate -> 2-Succinyl-5-enolpyruvyl-6-hydroxy-3-cyclohexene-1-carboxylate + CO2  (cytoplasm)
   Genes: Nocardioides_massiliensis_GD13.RAST.CDS.3449

12. 2-succinyl-6-hydroxy-2,4-cyclohexadiene-1-carboxylate synthase, EC 4.2.99.20
   2-Succinyl-5-enolpyruvyl-6-hydroxy-3-cyclohexene-1-carboxylate -> 2-Succinyl-6-hydroxy-2,4-cyclohexadiene-1-carboxylate + Pyruvate  (cytoplasm)

13. O-succinylbenzoate-CoA synthase, EC 4.2.1.-
   2-Succinyl-6-hydroxy-2,4-cyclohexadiene-1-carboxylate -> H2O + o-Succinylbenzoate  (cytoplasm)
   Genes: Nocardioides_massiliensis_GD13.RAST.CDS.3450

14. o-succinylbenzoate-CoA ligase, EC 6.2.1.26
   ATP + CoA + o-Succinylbenzoate -> AMP + Diphosphate + O-Succinylbenzoyl-CoA  (cytoplasm)
   Genes: Nocardioides_massiliensis_GD13.RAST.CDS.3451

15. 1,4-dihydroxy-2-naphthoyl-CoA synthase
   H+ + O-Succinylbenzoyl-CoA -> 1,4-Dihydroxy-2-naphthoyl-CoA + H2O  (cytoplasm)
   Genes: Nocardioides_massiliensis_GD13.RAST.CDS.1759

16. naphthoate synthase, EC 4.1.3.36
   O-Succinylbenzoyl-CoA -> CoA + 1,4-Dihydroxy-2-naphthoate  (cytoplasm)
   Genes: Nocardioides_massiliensis_GD13.RAST.CDS.1759

17. 1,4-dihydroxy-2-naphthoate octaprenyltransferase, EC 2.5.1.74
   1,4-Dihydroxy-2-naphthoate + H+ + all-trans-Octaprenyl diphosphate -> 2-Demethylmenaquinol 8 + CO2 + Diphosphate  (cytoplasm)

18. S-adenosylmethione:2-demthylmenaquinole methyltransferase (menaquinone 8), EC 2.1.1.163
   2-Demethylmenaquinol 8 + S-Adenosyl-L-methionine -> S-Adenosyl-L-homocysteine + H+ + Menaquinol 8  (cytoplasm)

Genes: Nocardioides_massiliensis_GD13.RAST.CDS.1759, Nocardioides_massiliensis_GD13.RAST.CDS.3445, Nocardioides_massiliensis_GD13.RAST.CDS.3449, Nocardioides_massiliensis_GD13.RAST.CDS.3451, Nocardioides_massiliensis_GD13.RAST.CDS.3450